# Inositol phosphate metabolism - Brevundimonas intermedia
KEGG pathway bir00562
Organism: Brevundimonas intermedia (Prokaryotes > Bacteria > Alphaproteobacteria > Brevundimonas)
Genes are placed on KEGG's reference pathway by orthology. The organism may not use every step.
Only part of this genome's gene assignments is listed here.
Class: Metabolism > Carbohydrate metabolism

Reactions
1D-myo-Inositol 3-phosphate => myo-Inositol. 1D-myo-Inositol 3-phosphate + H2O <=> myo-Inositol + Orthophosphate (R01187, EC 3.1.3.25). Catalysed by myo-inositol-1(or 4)-monophosphatase: ACETKC_05430.
Inositol 1-phosphate => myo-Inositol. Inositol 1-phosphate + H2O <=> myo-Inositol + Orthophosphate (R01185, EC 3.1.3.25). Catalysed by myo-inositol-1(or 4)-monophosphatase: ACETKC_05430.
Glycerone phosphate => D-Glyceraldehyde 3-phosphate. D-Glyceraldehyde 3-phosphate <=> Glycerone phosphate (R01015, EC 5.3.1.1). Catalysed by triosephosphate isomerase (TIM): tpiA (ACETKC_09665).
myo-Inositol 4-phosphate => myo-Inositol. myo-Inositol 4-phosphate + H2O <=> myo-Inositol + Orthophosphate (R01186, EC 3.1.3.25). Catalysed by myo-inositol-1(or 4)-monophosphatase: ACETKC_05430.
